MapMan bin: Lipid metabolism > glycerolipid biosynthesis > cardiolipin
Species: Punica granatum
Database: MapMan bin assignment (PLAZA 5.0)
Identifier: 5.2.8
Parent bin: Lipid metabolism > glycerolipid biosynthesis
Child terms with annotated genes: Lipid metabolism > glycerolipid biosynthesis > cardiolipin > cardiolipin deacylase (1)

Lipid metabolism > glycerolipid biosynthesis > cardiolipin > cardiolipin deacylase (1):
- PGR083G1299
